Organism: Agromyces aureus. Proteins placed by automatic annotation (unreviewed entries).

Sub-pathway: IMP from 5-formamido-1-(5-phospho-D-ribosyl)imidazole-4-carboxamide
Step 1 of 1: IMP cyclohydrolase (EC 3.5.4.10); phosphoribosylaminoimidazolecarboxamide formyltransferase (EC 2.1.2.3). Genes: purH (ATC03_05830, A0A191WDG3)
  IMP + H2O = 5-formamido-1-(5-phospho-D-ribosyl)imidazole-4-carboxamide [RHEA:18445]
  (6R)-10-formyltetrahydrofolate + 5-amino-1-(5-phospho-beta-D-ribosyl)imidazole-4-carboxamide = 5-formamido-1-(5-phospho-D-ribosyl)imidazole-4-carboxamide + (6S)-5,6,7,8-tetrahydrofolate [RHEA:22192]

Sub-pathway: N(1)-(5-phospho-D-ribosyl)glycinamide from 5-phospho-alpha-D-ribose 1-diphosphate
Step 1 of 2: amidophosphoribosyltransferase (EC 2.4.2.14). Genes: purF (ATC03_17690, A0A191WJ73)
  5-phospho-beta-D-ribosylamine + L-glutamate + diphosphate = 5-phospho-alpha-D-ribose 1-diphosphate + L-glutamine + H2O [RHEA:14905]
Step 2 of 2: phosphoribosylamine--glycine ligase (EC 6.3.4.13). Genes: purD (ATC03_17740, A0A191WIX8)
  5-phospho-beta-D-ribosylamine + glycine + ATP = N(1)-(5-phospho-beta-D-ribosyl)glycinamide + ADP + phosphate + H(+) [RHEA:17453]

Sub-pathway: N(2)-formyl-N(1)-(5-phospho-D-ribosyl)glycinamide from N(1)-(5-phospho-D-ribosyl)glycinamide (10-formyl THF route)
Step 1 of 1: phosphoribosylglycinamide formyltransferase 1 (EC 2.1.2.2). Genes: purN (ATC03_05825, A0A191WKK9)
  N(1)-(5-phospho-beta-D-ribosyl)glycinamide + (6R)-10-formyltetrahydrofolate = N(2)-formyl-N(1)-(5-phospho-beta-D-ribosyl)glycinamide + (6S)-5,6,7,8-tetrahydrofolate + H(+) [RHEA:15053]

Sub-pathway: 5-amino-1-(5-phospho-D-ribosyl)imidazole from N(2)-formyl-N(1)-(5-phospho-D-ribosyl)glycinamide
Step 1 of 2: phosphoribosylformylglycinamidine synthase (EC 6.3.5.3). Genes: purS (ATC03_17795, A0A191WJ50), purL (ATC03_17835, A0A191WLG5)
  N(2)-formyl-N(1)-(5-phospho-beta-D-ribosyl)glycinamide + L-glutamine + ATP + H2O = 2-formamido-N(1)-(5-O-phospho-beta-D-ribosyl)acetamidine + L-glutamate + ADP + phosphate + H(+) [RHEA:17129]
Step 1 of 2: phosphoribosylformylglycinamidine synthase (EC 6.3.5.3); glutaminase (EC 3.5.1.2). Genes: purQ (ATC03_17800, A0A191WJ92)
  N(2)-formyl-N(1)-(5-phospho-beta-D-ribosyl)glycinamide + L-glutamine + ATP + H2O = 2-formamido-N(1)-(5-O-phospho-beta-D-ribosyl)acetamidine + L-glutamate + ADP + phosphate + H(+) [RHEA:17129]
  L-glutamine + H2O = L-glutamate + NH4(+) [RHEA:15889]
Step 2 of 2: phosphoribosylformylglycinamidine cyclo-ligase (EC 6.3.3.1). Genes: purM (ATC03_17665, A0A191WJ69)
  2-formamido-N(1)-(5-O-phospho-beta-D-ribosyl)acetamidine + ATP = 5-amino-1-(5-phospho-beta-D-ribosyl)imidazole + ADP + phosphate + H(+) [RHEA:23032]

Sub-pathway: 5-amino-1-(5-phospho-D-ribosyl)imidazole-4-carboxylate from 5-amino-1-(5-phospho-D-ribosyl)imidazole (N5-CAIR route)
Step 1 of 2: 5-(carboxyamino)imidazole ribonucleotide synthase (EC 6.3.4.18). Genes: purK (ATC03_14265, A0A191WHG4)
  5-amino-1-(5-phospho-beta-D-ribosyl)imidazole + hydrogencarbonate + ATP = 5-carboxyamino-1-(5-phospho-D-ribosyl)imidazole + ADP + phosphate + 2 H(+) [RHEA:19317]
Step 2 of 2: 5-(carboxyamino)imidazole ribonucleotide mutase (EC 5.4.99.18). Genes: purE (ATC03_14260, A0A191WL50)
  5-carboxyamino-1-(5-phospho-D-ribosyl)imidazole + H(+) = 5-amino-1-(5-phospho-D-ribosyl)imidazole-4-carboxylate [RHEA:13193]

Sub-pathway: 5-amino-1-(5-phospho-D-ribosyl)imidazole-4-carboxamide from 5-amino-1-(5-phospho-D-ribosyl)imidazole-4-carboxylate
Step 1 of 2: phosphoribosylaminoimidazolesuccinocarboxamide synthase (EC 6.3.2.6). Genes: purC (ATC03_17745, A0A191WJ40)
  5-amino-1-(5-phospho-D-ribosyl)imidazole-4-carboxylate + L-aspartate + ATP = (2S)-2-[5-amino-1-(5-phospho-beta-D-ribosyl)imidazole-4-carboxamido]succinate + ADP + phosphate + 2 H(+) [RHEA:22628]

Sub-pathway: formate from 10-formyl-5,6,7,8-tetrahydrofolate
Step 1 of 1: formyltetrahydrofolate deformylase (EC 3.5.1.10). Genes: purU (ATC03_05965, A0A191WDT3)
  (6R)-10-formyltetrahydrofolate + H2O = (6S)-5,6,7,8-tetrahydrofolate + formate + H(+) [RHEA:19833]

Pathway: IMP biosynthesis via de novo pathway (purine metabolism) in Agromyces aureus.
